Pathway: Glycosylphosphatidylinositol (GPI)-anchor biosynthesis - Pituophis catenifer annectens (San Diego gophersnake)
KEGG pathway pcae00563
Organism: Pituophis catenifer annectens (San Diego gophersnake) (Eukaryotes > Animals > Reptiles > Squamata)
Projected from a reference pathway through KEGG orthologs, so not all of it need apply to this organism.
Class: Metabolism > Glycan biosynthesis and metabolism

GPI-anchor biosynthesis, core oligosaccharide (module M00065, partly present)
1. 1-Phosphatidyl-D-myo-inositol => (GlcNAc)1 (Ino-P)1. UDP-N-acetyl-D-glucosamine + 1-Phosphatidyl-D-myo-inositol <=> UDP + G00143 (R05916, EC 2.4.1.198). Catalysed by phosphatidylinositol N-acetylglucosaminyltransferase subunit H: PIGH (139307900); phosphatidylinositol N-acetylglucosaminyltransferase subunit Q: PIGQ (139325130); phosphatidylinositol N-acetylglucosaminyltransferase subunit P: PIGP (139316676); dolichol phosphate-mannose biosynthesis regulatory protein: DPM2 (139325680); phosphatidylinositol N-acetylglucosaminyltransferase subunit Y: PIGY (139320256).
2. (GlcNAc)1 (Ino-P)1 => (GlcN)1 (Ino-P)1. Reaction R05917. No gene is listed for this step.
3. (GlcN)1 (Ino-P)1 => (GlcN)1 (Ino(acyl)-P)1. Reaction R05918. No gene is listed for this step.
4. (GlcN)1 (Ino(acyl)-P)1 => (GlcN)1 (Ino(acyl)-P)1 (Man)1. Dolichyl phosphate D-mannose + G00145 <=> Dolichyl phosphate + G00146 (R05919, EC 2.4.1.-). Catalysed by GPI mannosyltransferase 1 subunit M: PIGM (139315553); GPI mannosyltransferase 1 subunit X: PIGX (139317901).
5. (GlcN)1 (Ino(acyl)-P)1 (Man)1 <=> (GlcN)1 (Ino(acyl)-P)1 (Man)2. G00146 + Dolichyl phosphate D-mannose <=> G13128 + Dolichyl phosphate (R12350, EC 2.4.1.-). Catalysed by GPI mannosyltransferase 2: PIGV (139321040).
6. (GlcN)1 (Ino(acyl)-P)1 (Man)2 <=> (GlcN)1 (Ino(acyl)-P)1 (Man)2 (EtN)1 (P)1. G13128 + Phosphatidylethanolamine <=> G00148 + 1,2-Diacyl-sn-glycerol (R12351, EC 2.7.-.-). Catalysed by GPI ethanolamine phosphate transferase 1: PIGN (139316021).
7. (GlcN)1 (Ino(acyl)-P)1 (Man)2 (EtN)1 (P)1 => (GlcN)1 (Ino(acyl)-P)1 (Man)3 (EtN)1 (P)1. Dolichyl phosphate D-mannose + G00148 <=> Dolichyl phosphate + G00149 (R05922, EC 2.4.1.-). Catalysed by GPI mannosyltransferase 3: PIGB (139323888).
8. (GlcN)1 (Ino(acyl)-P)1 (Man)3 (EtN)1 (P)1 => (GlcN)1 (Ino(acyl)-P)1 (Man)3 (EtN)2 (P)2. Phosphatidylethanolamine + G00149 <=> 1,2-Diacyl-sn-glycerol + G13044 (R08107, EC 2.7.-.-). Catalysed by GPI ethanolamine phosphate transferase 2/3 subunit F: PIGF (139308651).
9. (GlcN)1 (Ino(acyl)-P)1 (Man)3 (EtN)2 (P)2 => (GlcN)1 (Ino(acyl)-P)1 (Man)3 (EtN)3 (P)3. Phosphatidylethanolamine + G13044 <=> 1,2-Diacyl-sn-glycerol + G13152 (R12702, EC 2.7.-.-). Catalysed by GPI ethanolamine phosphate transferase 2/3 subunit F: PIGF; ethanolamine phosphate transferase 2 subunit G: PIGG (139311112).

GPI-anchor remodeling (module M00983, partly present)
1. C22970 => C22971. C22970 + H2O <=> C22971 + Hexadecanoic acid (R13398, EC 3.-.-.-). Catalysed by GPI inositol-deacylase: PGAP1 (139327121).
2. C22971 => C22963. C22971 + H2O <=> C22963 + Ethanolamine phosphate (R13399, EC 3.1.-.-). Catalysed by ethanolamine phosphate phosphodiesterase: MPPE1 (139315894).
3. C22963 => C22964. Reaction R13394. No gene is listed for this step.
4. C22964 => C22965. C22964 + Stearoyl-CoA <=> C22965 + CoA (R13396, EC 2.3.1.-). Catalysed by post-GPI attachment to proteins factor 2: PGAP2 (139317175).

Further reactions
(GlcN)1 (Ino(acyl)-P)1 (Man)4 (EtN)1 (P)1 + Phosphatidylethanolamine => (GlcN)1 (Ino(acyl)-P)1 (Man)4 (EtN)2 (P)2. Phosphatidylethanolamine + G00140 <=> 1,2-Diacyl-sn-glycerol + G00141 (R05923, EC 2.7.-.-). Catalysed by GPI ethanolamine phosphate transferase 2/3 subunit F: PIGF.
(GlcN)1 (Ino(acyl)-P)1 (Man)4 (EtN)2 (P)2 + Phosphatidylethanolamine => (GlcN)1 (Ino(acyl)-P)1 (Man)4 (EtN)3 (P)3. Phosphatidylethanolamine + G00141 <=> 1,2-Diacyl-sn-glycerol + G00151 (R05924, EC 2.7.-.-). Catalysed by GPI ethanolamine phosphate transferase 2/3 subunit F: PIGF; ethanolamine phosphate transferase 2 subunit G: PIGG.
C22972 => Hexadecanoic acid + C22966. C22972 + H2O <=> C22966 + Hexadecanoic acid (R12687, EC 3.-.-.-). Catalysed by GPI inositol-deacylase: PGAP1.
(GlcN)1 (Man)3 (EtN)2 (P)2 (protein)1 (Ino-P)1 => (GalNAc)1 (GlcN)1 (Man)3 (EtN)2 (P)2 (protein)1 (Ino-P)1. UDP-N-acetyl-D-galactosamine + G13046 <=> UDP + G13350 (R13390). Catalysed by post-GPI attachment to proteins factor 4: PGAP4 (139311133).

Other genes on the map
GPAA1 (139314520): GPI-anchor transamidase subunit GAA1 [K05289]
PIGK (139315179): GPI-anchor transamidase subunit K [K05290]
PIGT (139315429): GPI-anchor transamidase subunit T [K05292]
PIGU (139315416): GPI-anchor transamidase subunit U [K05293]
